One subsystem of 61621 (GEMsforTrophicLevels), a genome-scale metabolic model of Rhinopithecus bieti: 59 reactions and 41 genes.

- H+ + linoleoyl-CoA + NADPH + O2 -> gamma-linolenoyl-CoA + 2 H2O + NADP+ in the cytosol. Linoleoyl Coenzyme A, Ferrocytochrome B5:Oxygen Oxidoreductase (6, 7 Cis-Dehydrogenating) (EC 1.14.19.3), encoded by FADS3 or FADS1 or FADS2.
- gamma-linolenoyl-CoA + H+ + malonyl-CoA -> 3-oxo-dihomo-gamma-linolenoyl-CoA + CO2 + CoA in the cytosol. HMR_2371 (EC 2.3.1.199), encoded by ELOVL2 or ELOVL3 or ELOVL5 or ELOVL4 or ELOVL7 or ELOVL6 or ELOVL1. PMID 10970790.
- 3-oxo-dihomo-gamma-linolenoyl-CoA + H+ + NADPH -> 3(S)-hydroxy-dihomo-gamma-linolenoyl-CoA + NADP+ in the cytosol. HMR 2374, no gene assigned.
- 3(S)-hydroxy-dihomo-gamma-linolenoyl-CoA -> H2O + trans-2-cis,cis,cis-8,11,14-eicosatetraenoyl-CoA in the cytosol. HMR 2376, no gene assigned.
- H+ + NADPH + trans-2-cis,cis,cis-8,11,14-eicosatetraenoyl-CoA -> dihomo-gamma-linolenoyl-CoA + NADP+ in the cytosol. HMR_2378 (EC 1.3.1.93), encoded by TECRL or TECR. PMID 10970790.
- dihomo-gamma-linolenoyl-CoA + H+ + NADPH + O2 -> arachidonyl-CoA + 2 H2O + NADP+ in the cytosol. HMR 2380 (EC 1.14.19.-), encoded by FADS3 or FADS1 or FADS2.
- arachidonyl-CoA + H+ + malonyl-CoA -> 3-oxo-docosa-7,10,13,16-all-cis-tetraenoyl-CoA + CO2 + CoA in the cytosol. HMR_2383 (EC 2.3.1.199), encoded by ELOVL2 or ELOVL3 or ELOVL5 or ELOVL4 or ELOVL7 or ELOVL6 or ELOVL1. PMID 10970790.
- 3-oxo-docosa-7,10,13,16-all-cis-tetraenoyl-CoA + H+ + NADPH -> 3(S)-hydroxy-docosa-7,10,13,16-all-cis-tetraenoyl-CoA + NADP+ in the cytosol. HMR_2387 (EC 1.1.1.330), encoded by HSD17B12. PMID 10970790.
- 3(S)-hydroxy-docosa-7,10,13,16-all-cis-tetraenoyl-CoA -> (2E,7Z,10Z,13Z,16Z)-docosapentaenoyl-CoA + H2O in the cytosol. HMR_2389 (EC 4.2.1.134), encoded by HACD4 or HACD1 or HACD2 or HIGD2A or HACD3. PMID 10970790.
- (2E,7Z,10Z,13Z,16Z)-docosapentaenoyl-CoA + H+ + NADPH -> (7Z,10Z,13Z,16Z)-docosatetraenoyl-CoA + NADP+ in the cytosol. HMR 2391, no gene assigned.
- (7Z,10Z,13Z,16Z)-docosatetraenoyl-CoA + H+ + NADPH + O2 -> (4Z,7Z,10Z,13Z,16Z)-docosapentaenoyl-CoA + 2 H2O + NADP+ in the cytosol. HMR 2393, no gene assigned.
- (7Z,10Z,13Z,16Z)-docosatetraenoyl-CoA + H+ + malonyl-CoA -> 3-oxo-tetracosa-9,12,15,18-all-cis-tetraenoyl-CoA + CO2 + CoA in the cytosol. Very-Long-Chain 3-Oxoacyl Coenzyme A Synthase (EC 2.3.1.199), encoded by ELOVL2 or ELOVL3 or ELOVL5 or ELOVL4 or ELOVL7 or ELOVL6 or ELOVL1.
- 3-oxo-tetracosa-9,12,15,18-all-cis-tetraenoyl-CoA + H+ + NADPH -> 3(S)-hydroxy-tetracosa-12,15,18,21-all-cis-tetraenoyl-CoA + NADP+ in the cytosol. HMR_2397 (EC 1.1.1.330), encoded by HSD17B12. PMID 10970790.
- 3(S)-hydroxy-tetracosa-12,15,18,21-all-cis-tetraenoyl-CoA -> 2-trans-9,12,15,18-all-cis-tetracosapentaenoyl-CoA + H2O in the cytosol. HMR_2399 (EC 4.2.1.134), encoded by HACD4 or HACD1 or HACD2 or HIGD2A or HACD3. PMID 10970790.
- 2-trans-9,12,15,18-all-cis-tetracosapentaenoyl-CoA + H+ + NADPH -> (9Z,12Z,15Z,18Z)-tetracosatetraenoyl-CoA + NADP+ in the cytosol. HMR_2401 (EC 1.3.1.93), encoded by TECRL or TECR. PMID 10970790.
- (9Z,12Z,15Z,18Z)-tetracosatetraenoyl-CoA + H+ + NADPH + O2 -> (6Z,9Z,12Z,15Z,18Z)-tetracosapentaenoyl-CoA + 2 H2O + NADP+ in the cytosol. HMR 2403, no gene assigned.
- dihomo-gamma-linolenoyl-CoA + H+ + malonyl-CoA -> 3-oxo-docosa-cis,cis,cis-10,13,16-trienoyl-CoA + CO2 + CoA in the cytosol. HMR_2415 (EC 2.3.1.199), encoded by ELOVL2 or ELOVL3 or ELOVL5 or ELOVL4 or ELOVL7 or ELOVL6 or ELOVL1. PMID 10970790.
- 3-oxo-docosa-cis,cis,cis-10,13,16-trienoyl-CoA + H+ + NADPH -> 3(S)-hydroxy-10,13,16-all-cis-docosatrienoyl-CoA + NADP+ in the cytosol. HMR_2417 (EC 1.1.1.330), encoded by HSD17B12. PMID 10970790.
- 3(S)-hydroxy-10,13,16-all-cis-docosatrienoyl-CoA -> H2O + trans,cis,cis,cis-2,10,13,16-docosatetraenoyl-CoA in the cytosol. HMR_2419 (EC 4.2.1.134), encoded by HACD4 or HACD1 or HACD2 or HIGD2A or HACD3. PMID 10970790.
- H+ + NADPH + trans,cis,cis,cis-2,10,13,16-docosatetraenoyl-CoA -> 10,13,16-docosatrienoyl-CoA + NADP+ in the cytosol. HMR_2421 (EC 1.3.1.93), encoded by TECRL or TECR. PMID 10970790.
- (6Z,9Z,12Z,15Z,18Z)-tetracosapentaenoyl-CoA + O2 -> H2O2 + trans-2-all-cis-6,9,12,15,18-tetracosahexaenoyl-CoA in the peroxisome. HMR_2408 (EC 1.3.3.6), encoded by ACOX3 or ACOX1. PMID 11734209.
- H2O + trans-2-all-cis-6,9,12,15,18-tetracosahexaenoyl-CoA -> 3(S)-hydroxy-tetracosa-6,9,12,15,18-all-cis-pentaenoyl-CoA in the peroxisome. HMR_2409 (EC 4.2.1.17), encoded by (LOC108520684 or ECI2) and HADHA and ECI1 and EHHADH. PMID 11734209.
- 3(S)-hydroxy-tetracosa-6,9,12,15,18-all-cis-pentaenoyl-CoA + NAD+ -> 3-oxo-all-cis-6,9,12,15,18-tetracosapentaenoyl-CoA + H+ + NADH in the peroxisome. HMR_2410 (EC 1.1.1.35, 1.1.1.211), encoded by ACAA1 and EHHADH and HSD17B4. PMID 11734209.
- 3-oxo-all-cis-6,9,12,15,18-tetracosapentaenoyl-CoA + CoA -> (4Z,7Z,10Z,13Z,16Z)-docosapentaenoyl-CoA + acetyl-CoA in the peroxisome. HMR_2411 (EC 2.3.1.16), encoded by ACAA1 and MYO5B. PMID 11734209.
- (4Z,7Z,10Z)-hexadecatrienoyl-CoA + acetyl-CoA <-> 3-oxo-(6Z,9Z,12Z)-octadecatrienoyl-CoA + CoA in the peroxisome. HMR_3469 (EC 2.3.1.16), encoded by ACAA1 and MYO5B. PMID 10407780, 7775433.
- 3(S)-hydroxy-(6Z,9Z,12Z)-octadecatrienoyl-CoA + NAD+ <-> 3-oxo-(6Z,9Z,12Z)-octadecatrienoyl-CoA + H+ + NADH in the peroxisome. HMR_3468 (EC 1.1.1.35, 1.1.1.211), encoded by ACAA1 and EHHADH and HSD17B4. PMID 10407780, 7775433.
- H+ + linoleoyl-CoA + malonyl-CoA -> 3-oxoeicosa-cis,cis-11,14-dienoyl-CoA + CO2 + CoA in the cytosol. HMR_2423 (EC 2.3.1.199), encoded by ELOVL2 or ELOVL3 or ELOVL5 or ELOVL4 or ELOVL7 or ELOVL6 or ELOVL1. PMID 10970790.
- 3-oxoeicosa-cis,cis-11,14-dienoyl-CoA + H+ + NADPH -> (3S)-hydroxy-eicosa-cis,cis-11,14-dienoyl-CoA + NADP+ in the cytosol. HMR_2426 (EC 1.1.1.330), encoded by HSD17B12. PMID 10970790.
- (3S)-hydroxy-eicosa-cis,cis-11,14-dienoyl-CoA -> H2O + trans,cis,cis-2,11,14-eicosatrienoyl-CoA in the cytosol. HMR_2428 (EC 4.2.1.134), encoded by HACD4 or HACD1 or HACD2 or HIGD2A or HACD3. PMID 10970790.
- H+ + NADPH + trans,cis,cis-2,11,14-eicosatrienoyl-CoA -> (11Z,14Z)-eicosadienoyl-CoA + NADP+ in the cytosol. HMR_2430 (EC 1.3.1.93), encoded by TECRL or TECR. PMID 10970790.
- (11Z,14Z)-eicosadienoyl-CoA + H+ + malonyl-CoA -> 3-oxodocasa-cis,cis-13,16-dienoyl-CoA + CO2 + CoA in the cytosol. Very-Long-Chain 3-Oxoacyl Coenzyme A Synthase (EC 2.3.1.199), encoded by ELOVL2 or ELOVL3 or ELOVL5 or ELOVL4 or ELOVL7 or ELOVL6 or ELOVL1. PMID 10970790.
- 3-oxodocasa-cis,cis-13,16-dienoyl-CoA + H+ + NADPH -> (3S)-hydroxy-docasa-cis,cis-13,16-dienoyl-CoA + NADP+ in the cytosol. Very-Long-Chain 3-Oxoacyl Coenzyme A Reductase (EC 1.1.1.330), encoded by HSD17B12. PMID 10970790.
- (3S)-hydroxy-docasa-cis,cis-13,16-dienoyl-CoA -> H2O + trans,cis,cis-2,13,16-docasatrienoyl-CoA in the cytosol. Very-Long-Chain (3R)-3-Hydroxyacyl Coenzyme A Dehydratase (EC 4.2.1.134), encoded by HACD4 or HACD1 or HACD2 or HIGD2A or HACD3. PMID 10970790.
- H+ + NADPH + trans,cis,cis-2,13,16-docasatrienoyl-CoA -> (13Z,16Z)-docosadienoyl-CoA + NADP+ in the cytosol. Very-Long-Chain Enoyl Coenzyme A Reductase (EC 1.3.1.93), encoded by TECRL or TECR. PMID 10970790.
- arachidonyl-CoA + FAD -> 2-trans-cis,cis,cis,cis-4,8,11,14-eicosapentaenoyl-CoA + FADH2 in the mitochondria. HMR_3444 (EC 1.3.8.7, 1.3.8.8, 1.3.8.9, 1.3.99.-), encoded by ACADL or ACADM or ACADVL or ACAD9. PMID 10407780, 7775433.
- 2-trans-cis,cis,cis,cis-4,8,11,14-eicosapentaenoyl-CoA -> trans-3-cis-5,8,11,14-eicosapentaenoyl-CoA in the mitochondria. HMR_3445 (EC 5.3.3.8), encoded by LOC108520684 or ECI1 or ECI2. PMID 7775433, 10407780.
- 2-trans-cis,cis,cis,cis-4,8,11,14-eicosapentaenoyl-CoA + H+ + NADPH -> NADP+ + trans-3-cis-8,11,14-eicosatetraenoyl-CoA in the mitochondria. 2, 4-Dienoyl Coenzyme A Reductase (NADPH) (EC 1.3.1.34), encoded by DECR1 or DECR2. PMID 10407780, 7775433.
- trans-3-cis-8,11,14-eicosatetraenoyl-CoA -> trans-2-cis,cis,cis-8,11,14-eicosatetraenoyl-CoA in the mitochondria. Dodecenoyl Coenzyme A Isomerase (EC 5.3.3.8, 5.3.3.-), encoded by ECH1 or LOC108520684 or ECI1 or ECI2. PMID 10407780, 7775433.
- H2O + trans-2-cis,cis,cis-8,11,14-eicosatetraenoyl-CoA -> 3(S)-hydroxy-dihomo-gamma-linolenoyl-CoA in the mitochondria. Enoyl Coenzyme A Hydratase (EC 4.2.1.17), encoded by HADHA and EHHADH and ECHS1. PMID 7775433, 10407780, 10970790.
- 3(S)-hydroxy-dihomo-gamma-linolenoyl-CoA + NAD+ -> 3-oxo-dihomo-gamma-linolenoyl-CoA + H+ + NADH in the mitochondria. 3-Hydroxyacyl Coenzyme A Dehydrogenase (EC 1.1.1.35, 1.1.1.211), encoded by HADH and HSD17B10 and HADHA. PMID 7775433, 10407780, 10970790.
- dihomo-gamma-linolenoyl-CoA + FAD -> FADH2 + trans-2-cis,cis,cis-8,11,14-eicosatetraenoyl-CoA in the mitochondria. Medium-Chain Acyl Coenzyme A Dehydrogenase (EC 1.3.8.7, 1.3.8.8, 1.3.8.9, 1.3.99.-), encoded by ACADL or ACADM or ACADVL or ACAD9.
- FAD + gamma-linolenoyl-CoA -> (2E,6Z,9Z,12Z)-octadecatetraenoyl-CoA + FADH2 in the mitochondria. Medium-Chain Acyl Coenzyme A Dehydrogenase (EC 1.3.8.7, 1.3.8.8, 1.3.8.9, 1.3.99.-), encoded by ACADL or ACADM or ACADVL or ACAD9. PMID 10407780, 7775433.
- (2E,6Z,9Z,12Z)-octadecatetraenoyl-CoA + H2O -> 3(S)-hydroxy-(6Z,9Z,12Z)-octadecatrienoyl-CoA in the mitochondria. Enoyl Coenzyme A Hydratase (EC 4.2.1.17), encoded by HADHA and EHHADH and ECHS1. PMID 10407780, 7775433.
- 3(S)-hydroxy-(6Z,9Z,12Z)-octadecatrienoyl-CoA + NAD+ <-> 3-oxo-(6Z,9Z,12Z)-octadecatrienoyl-CoA + H+ + NADH in the mitochondria. 3-Hydroxyacyl Coenzyme A Dehydrogenase (EC 1.1.1.35, 1.1.1.211), encoded by HADH and HSD17B10 and HADHA. PMID 10407780, 7775433.
- (4Z,7Z,10Z)-hexadecatrienoyl-CoA + acetyl-CoA <-> 3-oxo-(6Z,9Z,12Z)-octadecatrienoyl-CoA + CoA in the mitochondria. Acetyl Coenzyme A C-Acyltransferase (EC 2.3.1.16, 1.1.1.211), encoded by (LOC108539481 or ACAA2) and HADHB and HADHA. PMID 10407780, 7775433.
- (4Z,7Z,10Z)-hexadecatrienoyl-CoA + O2 -> (2E,4Z,7Z,10Z)-hexadecatetraenoyl-CoA + H2O2 in the mitochondria. Medium-Chain Acyl Coenzyme A Dehydrogenase (EC 1.3.8.7, 1.3.8.8, 1.3.8.9, 1.3.99.-), encoded by ACADL or ACADM or ACADVL or ACAD9. PMID 10407780, 7775433.
- (2E,4Z,7Z,10Z)-hexadecatetraenoyl-CoA + H+ + NADPH <-> (3Z,7Z,10Z)-hexadecatrienoyl-CoA + NADP+ in the mitochondria. 2, 4-Dienoyl Coenzyme A Reductase (NADPH) (EC 1.3.1.34), encoded by DECR1 or DECR2. PMID 10407780, 7775433.
- (3Z,7Z,10Z)-hexadecatrienoyl-CoA -> trans,cis,cis-2,7,10-hexadecatrienoyl-CoA in the mitochondria. HMR_3458 (EC 5.3.3.8), encoded by LOC108520684 or ECI1 or ECI2. PMID 10407780, 7775433.
- arachidonyl-CoA + O2 -> 2-trans-cis,cis,cis,cis-4,8,11,14-eicosapentaenoyl-CoA + H2O2 in the peroxisome. HMR_3459 (EC 1.3.3.6), encoded by ACOX3 or ACOX1. PMID 10407780, 7775433.
- 2-trans-cis,cis,cis,cis-4,8,11,14-eicosapentaenoyl-CoA -> trans-3-cis-5,8,11,14-eicosapentaenoyl-CoA in the peroxisome. HMR_3460 (EC 5.3.3.8), encoded by (LOC108520684 or ECI2) and HADHA and ECI1 and EHHADH. PMID 7775433, 10407780.
- 2-trans-cis,cis,cis,cis-4,8,11,14-eicosapentaenoyl-CoA + H+ + NADPH -> NADP+ + trans-3-cis-8,11,14-eicosatetraenoyl-CoA in the peroxisome. HMR_3461 (EC 1.3.1.34), encoded by DECR1 or DECR2. PMID 10407780, 7775433.
- trans-3-cis-8,11,14-eicosatetraenoyl-CoA -> trans-2-cis,cis,cis-8,11,14-eicosatetraenoyl-CoA in the peroxisome. HMR_3462 (EC 5.3.3.8), encoded by (LOC108520684 or ECI2) and HADHA and ECI1 and EHHADH. PMID 10407780, 7775433.
- H2O + trans-2-cis,cis,cis-8,11,14-eicosatetraenoyl-CoA -> 3(S)-hydroxy-dihomo-gamma-linolenoyl-CoA in the peroxisome. HMR_3463 (EC 4.2.1.17), encoded by (LOC108520684 or ECI2) and HADHA and ECI1 and EHHADH. PMID 7775433, 10407780, 10970790.
- 3(S)-hydroxy-dihomo-gamma-linolenoyl-CoA + NAD+ -> 3-oxo-dihomo-gamma-linolenoyl-CoA + H+ + NADH in the peroxisome. HMR_3464 (EC 1.1.1.35, 1.1.1.211), encoded by ACAA1 and EHHADH and HSD17B4. PMID 7775433, 10407780, 10970790.
- gamma-linolenoyl-CoA + O2 -> (2E,6Z,9Z,12Z)-octadecatetraenoyl-CoA + H2O2 in the peroxisome. HMR_3466 (EC 1.3.3.6), encoded by ACOX3 or ACOX1. PMID 10407780, 7775433.
- (2E,6Z,9Z,12Z)-octadecatetraenoyl-CoA + H2O -> 3(S)-hydroxy-(6Z,9Z,12Z)-octadecatrienoyl-CoA in the peroxisome. HMR_3467 (EC 4.2.1.17), encoded by (LOC108520684 or ECI2) and HADHA and ECI1 and EHHADH. PMID 10407780, 7775433.
- (4Z,7Z,10Z)-hexadecatrienoyl-CoA + O2 -> (2E,4Z,7Z,10Z)-hexadecatetraenoyl-CoA + H2O2 in the peroxisome. HMR_3470 (EC 1.3.3.6), encoded by ACOX3 or ACOX1. PMID 10407780, 7775433.
- (2E,4Z,7Z,10Z)-hexadecatetraenoyl-CoA + H+ + NADPH <-> (3Z,7Z,10Z)-hexadecatrienoyl-CoA + NADP+ in the peroxisome. HMR_3471 (EC 1.3.1.34), encoded by DECR1 or DECR2. PMID 10407780, 7775433.
- (3Z,7Z,10Z)-hexadecatrienoyl-CoA -> trans,cis,cis-2,7,10-hexadecatrienoyl-CoA in the peroxisome. HMR_3472 (EC 5.3.3.8), encoded by (LOC108520684 or ECI2) and HADHA and ECI1 and EHHADH. PMID 10407780, 7775433.

Subsystem: Omega-6 fatty acid metabolism